Pathway: Cytoskeleton in muscle cells - Lagenorhynchus albirostris (white-beaked dolphin)
KEGG pathway lalb04820
Organism: Lagenorhynchus albirostris (white-beaked dolphin) (Eukaryotes > Animals > Mammals > Artiodactyla)
Derived from the reference map by orthology, which does not show that the pathway is active here.
Class: Cellular Processes > Cell motility

## Genes
  AMPD1 (132514488): AMP deaminase [K01490; EC 3.5.4.6]
  AMPD2 (132514551): AMP deaminase [K01490; EC 3.5.4.6]
  AMPD3 (132526012): AMP deaminase [K01490; EC 3.5.4.6]
  ATP1A3 (132509117): sodium/potassium-transporting ATPase subunit alpha [K01539; EC 7.2.2.13]
  132511700: sodium/potassium-transporting ATPase subunit alpha [K01539; EC 7.2.2.13]
  132511752: sodium/potassium-transporting ATPase subunit alpha [K01539; EC 7.2.2.13]
  ATP1A1 (132514477): sodium/potassium-transporting ATPase subunit alpha [K01539; EC 7.2.2.13]
  ATP1B1 (132511007): sodium/potassium-transporting ATPase subunit beta [K01540]
  ATP1B2 (132511353): sodium/potassium-transporting ATPase subunit beta [K01540]
  ATP1B4 (132513500): sodium/potassium-transporting ATPase subunit beta [K01540]
  ATP1B3 (132520890): sodium/potassium-transporting ATPase subunit beta [K01540]
  ENO3 (132511852): enolase 1/2/3 [K01689; EC 4.2.1.11]
  ENO1 (132515264): enolase 1/2/3 [K01689; EC 4.2.1.11]
  ENO2 (132529916): enolase 1/2/3 [K01689; EC 4.2.1.11]
  FMN2 (132507480): formin 2 [K02184]
  DAAM1 (132515623): dishevelled associated activator of morphogenesis [K04512]
  DAAM2 (132527314): dishevelled associated activator of morphogenesis [K04512]
  THBS3 (132512869): thrombospondin 2/3/4/5 [K04659]
  THBS4 (132516919): thrombospondin 2/3/4/5 [K04659]
  COMP (132518665): thrombospondin 2/3/4/5 [K04659]
  THBS2 (132530368): thrombospondin 2/3/4/5 [K04659]
  DCN (132528856): decorin [K04660]
  LAMA2 (132530455): laminin, alpha 1/2 [K05637]
  LAMA1 (132532206): laminin, alpha 1/2 [K05637]
  ACTB (132505602): actin beta/gamma 1 [K05692]
  ACTG1 (132511548): actin beta/gamma 1 [K05692]
  VCL (132506981): vinculin [K05700]
  FN1 (132522118): fibronectin 1 [K05717]
  ITGB1 (132526779): integrin beta 1 [K05719]
  MYL1 (132522125): myosin light chain 1 [K05738]
  132518403: diaphanous 1 [K05740]
  DIAPH2 (132513576): diaphanous 2 [K05741]
  DIAPH3 (132508558): diaphanous 3 [K05745]
  TNNC1 (132526940): troponin C, slow skeletal and cardiac muscles [K05865]
  SPTAN1 (132523306): spectrin alpha, non-erythrocytic (fodrin) [K06114]
  SPTBN4 (132509223): spectrin beta, non-erythrocytic 1/4/5 [K06115]
  SPTBN5 (132528385): spectrin beta, non-erythrocytic 1/4/5 [K06115]
  SPTBN1 (132531198): spectrin beta, non-erythrocytic 1/4/5 [K06115]
  COL1A1 (132511880): collagen type I alpha [K06236]
  COL1A2 (132524724): collagen type I alpha [K06236]
  COL4A2 (132508996): collagen type IV alpha [K06237]
  COL4A1 (132508997): collagen type IV alpha [K06237]
  COL4A5 (132513430): collagen type IV alpha [K06237]
  132513581: collagen type IV alpha [K06237]
  COL4A3 (132521620): collagen type IV alpha [K06237]
  COL4A4 (132522039): collagen type IV alpha [K06237]
  COL6A5 (132520446): collagen type VI alpha [K06238]
  COL6A6 (132520447): collagen type VI alpha [K06238]
  COL6A1 (132521390): collagen type VI alpha [K06238]
  COL6A2 (132521392): collagen type VI alpha [K06238]
  COL6A3 (132521988): collagen type VI alpha [K06238]
  AGRN (132515357): agrin [K06254]
  HSPG2 (132515141): basement membrane-specific heparan sulfate proteoglycan core protein [K06255]
  SDC1 (132531147): syndecan 1 [K06257]
  DAG1 (132527012): dystroglycan 1 [K06265]
  TLN2 (132521592): talin [K06271]
  TLN1 (132523539): talin [K06271]
  ZYX (132524497): zyxin [K06273]
  ITGA2B (132511329): (RefSeq) integrin alpha-IIb [K06476]
  ITGA1 (132516806): integrin alpha 1 [K06480]
  ITGA2 (132516809): integrin alpha 2 [K06481]
  ITGA3 (132512085): integrin alpha 3 [K06482]
  ITGA4 (132521736): integrin alpha 4 [K06483]
  ITGA5 (132529468): integrin alpha 5 [K06484]
  ITGA6 (132522296): integrin alpha 6 [K06485]
  ITGAV (132522241): integrin alpha V [K06487]
  ITGB3 (132511544): integrin beta 3 [K06493]
  ITGB4 (132510782): integrin beta 4 [K06525]
  ITGA7 (132529458): integrin alpha 7 [K06583]
  ITGA8 (132527197): integrin alpha 8 [K06584]
  ITGA9 (132527872): integrin alpha 9 [K06585]
  ITGA10 (132514438): integrin alpha 10 [K06586]
  ITGA11 (132531750): integrin alpha 11 [K06587]
  ITGB5 (132521138): integrin beta 5 [K06588]
  ITGB6 (132522350): integrin beta 6 [K06589]
  ITGB7 (132529518): integrin beta 7 [K06590]
  ITGB8 (132524291): integrin beta 8 [K06591]
  VCAN (132518134): versican core protein [K06793]
  FBN1 (132520762): fibrillin 1 [K06825]
  NID1 (132507070): nidogen (entactin) [K06826]
  NID2 (132516202): nidogen (entactin) [K06826]
  DSG2 (132532194): desmoglein 2 [K07597]
  132503874: desmocollin 2 [K07601]
  VIM (132527262): vimentin [K07606]
  DES (132522076): desmin [K07610]
  LMNB1 (132517029): lamin B [K07611]
  LMNB2 (132517818): lamin B [K07611]
  BGN (132513598): biglycan [K08118]
  COL9A3 (132505537): collagen type IX alpha [K08131]
  COL9A2 (132516264): collagen type IX alpha [K08131]
  COL9A1 (132530627): collagen type IX alpha [K08131]
  CAPN3 (132519878): calpain-3 [K08573; EC 3.4.22.54]
  ANK2 (132519992): ankyrin-2 [K09255]
  ANK3 (132507507): ankyrin-3 [K09259]
  TPM3 (132513479): tropomyosin 3 [K09290]
  CSRP1 (132507216): cysteine and glycine-rich protein [K09377]
  CSRP3 (132525944): cysteine and glycine-rich protein [K09377]
  CSRP2 (132529015): cysteine and glycine-rich protein [K09377]
  JUP (132511515): junction plakoglobin [K10056]
  MYL2 (132503975): myosin regulatory light chain 2 [K10351]
  MYH11 (132504850): myosin heavy chain 9/10/11/14 [K10352]
  MYH14 (132510097): myosin heavy chain 9/10/11/14 [K10352]
  MYH10 (132510892): myosin heavy chain 9/10/11/14 [K10352]
  MYH9 (132528626): myosin heavy chain 9/10/11/14 [K10352]
  ACTA1 (132507300): actin, alpha skeletal muscle [K10354]
  CAPZA1 (132514518): F-actin-capping protein subunit alpha [K10364]
  CAPZA2 (132524616): F-actin-capping protein subunit alpha [K10364]
  132528235: F-actin-capping protein subunit alpha [K10364]
  CAPZA3 (132529492): F-actin-capping protein subunit alpha [K10364]
  CAPZB (132515169): F-actin-capping protein subunit beta [K10365]
  TMOD4 (132514209): tropomodulin [K10370]
  TMOD2 (132520986): tropomodulin [K10370]
  TMOD3 (132521015): tropomodulin [K10370]
  TMOD1 (132523508): tropomodulin [K10370]
  TNNT1 (132509813): troponin T, slow skeletal muscle [K10372]
  132521635: tropomyosin 1 [K10373]
  TPM2 (132523545): tropomyosin 2 [K10374]
  TPM4 (132517419): tropomyosin 4 [K10375]
  DSP (132527733): desmoplakin [K10381]
  132508372: plectin [K10388]
  TRIM54 (132531367): tripartite motif-containing protein 54 [K10653]
  TRIM55 (132508074): tripartite motif-containing protein 55 [K10654]
  TRIM63 (132515085): tripartite motif-containing protein 63 [K10655; EC 2.3.2.27]
  TNNC2 (132505330): troponin C, skeletal muscle [K12042]
  TNNI2 (132525992): troponin I, fast skeletal muscle [K12043]
  TNNI3 (132509821): troponin I, cardiac muscle [K12044]
  TNNT2 (132507241): troponin T, cardiac muscle [K12045]
  TNNT3 (132525515): troponin T, fast skeletal muscle [K12046]
  ACTC1 (132518853): actin, alpha cardiac muscle [K12314]
  ACTG2 (132531138): actin, gamma-enteric smooth muscle [K12315]
  MYBPC1 (132528606): myosin-binding protein C, slow-type [K12557]
  MYBPC2 (132509671): myosin-binding protein C, fast-type [K12558]
  SGCD (132517254): delta-sarcoglycan [K12563]
  SGCG (132508932): gamma-sarcoglycan [K12564]
  SGCA (132511134): alpha-sarcoglycan [K12565]
  SGCB (132519854): beta-sarcoglycan [K12566]
  TTN (132522263): titin [K12567; EC 2.7.11.1]
  MYBPC3 (132525170): myosin-binding protein C, cardiac-type [K12568]
  132512887: emerin [K12569]
  EMD (132512908): emerin [K12569]
  LMNA (132512551): lamin A/C [K12641]
  PKP2 (132529714): plakophilin 2 [K12642]
  MYL3 (132527075): myosin light chain 3 [K12749]
  MYL4 (132511545): myosin light chain 4 [K12750]
  MYL5 (132520105): myosin regulatory light chain 5 [K12753]
  MYL7 (132524868): myosin regulatory light chain 7 [K12754]
  MYL9 (132504920): myosin regulatory light chain 9 [K12755]
  MYL11 (132506408): fast skeletal myosin light chain 2 [K12758]
  ELN (132506387): elastin [K14211]
  FHL1 (132512956): four and a half LIM domains protein 1 [K14365]
  FHL2 (132531030): four and a half LIM domains protein 2 [K14380]
  SDC3 (132515022): syndecan 3 [K16337]
  SDC4 (132505336): syndecan 4 [K16338]
  THBS1 (132519056): thrombospondin 1 [K16857]
  FBLN2 (132526749): fibulin 1/2 [K17307]
  FBLN1 (132529856): fibulin 1/2 [K17307]
  OBSCN (132517385): obscurin-RhoGEF [K17531; EC 2.7.11.1]
  NEB (132522382): nebulin [K18267]
  SYNE1 (132530681): nesprin-1 [K19326]
  SUN1 (132506504): SUN domain-containing protein 1/2 [K19347]
  SUN2 (132529663): SUN domain-containing protein 1/2 [K19347]
  LBR (132507931): Delta14-sterol reductase (lamin-B receptor) [K19532; EC 1.3.1.70]
  COL3A1 (132522235): collagen type III alpha [K19720]
  LDB3 (132506723): PDZ and LIM domain protein 5/6/7 [K19867]
  PDLIM7 (132517335): PDZ and LIM domain protein 5/6/7 [K19867]
  PDLIM5 (132519646): PDZ and LIM domain protein 5/6/7 [K19867]
  MYOT (132517087): myotilin [K19875]
  TCAP (132511209): telethonin [K19879]
  ACTN2 (132507581): actinin alpha 2/3 [K21073]
  ACTN3 (132525596): actinin alpha 2/3 [K21073]
  ANKRD1 (132506743): ankyrin repeat domain-containing protein 1 [K21433]
  ANKRD23 (132531902): ankyrin repeat domain-containing protein 23 [K21438]
  SYNE3 (132528784): nesprin-3 [K21761]
  MYPN (132507384): myopalladin [K22028]
  LMOD1 (132507159): leiomodin [K22030]
  LMOD2 (132524601): leiomodin [K22030]
  LMOD3 (132526851): leiomodin [K22030]
  SSPN (132529764): sarcospan [K22194]
  FBN2 (132518222): fibrillin 2/3 [K23342]
  FBN3 (132518485): fibrillin 2/3 [K23342]
  PDLIM1 (132507484): PDZ and LIM domain protein 1/2/3/4 [K23353]
  PDLIM3 (132512748): PDZ and LIM domain protein 1/2/3/4 [K23353]
  PDLIM4 (132517048): PDZ and LIM domain protein 1/2/3/4 [K23353]
  PDLIM2 (132523847): PDZ and LIM domain protein 1/2/3/4 [K23353]
  SPTBN2 (132525590): spectrin beta, non-erythrocytic 2 [K23932]
  FMNL1 (132510686): formic-like protein [K23957]
  FMNL2 (132522375): formic-like protein [K23957]
  FMNL3 (132529594): formic-like protein [K23957]
  INF2 (132520809): inverted formin-2 [K23958]
  SNTA1 (132506018): alpha-syntrophin [K24063]
  SNTB1 (132507919): beta-syntrophin [K24064]
  SNTB2 (132510423): beta-syntrophin [K24064]
  SYNPO2 (132520003): synaptopodin-2 [K24066]
  MYH7B (132504678): myosin-7B isoform X1 [K24220]
  FHL3 (132514925): four and a half LIM domains protein 3 [K24414]
  132507355: nebulin-related-anchoring protein [K24421]
  MYBPH (132508631): myosin-binding protein H [K24494]
  132514560: myosin-binding protein H [K24494]
  MYOM1 (132504438): myomesin [K24495]
  MYOM2 (132512715): myomesin [K24495]
  MYOM3 (132515116): myomesin [K24495]
  NEBL (132528797): nebulette [K25865]
  DTNA (132504451): dystrobrevin alpha [K26998]
  SGCE (132524251): epsilon-sarcoglycan [K27061]
  SGCZ (132512624): zeta-sarcoglycan [K27062]
  XIRP2 (132522328): xin actin-binding repeat-containing protein [K27381]
  XIRP1 (132527104): xin actin-binding repeat-containing protein [K27381]
  CKM (132510311): creatine kinase M-type [K27382; EC 2.7.3.2]
  FLNC (132524585): filamin-C [K27393]
  TMEM43 (132526752): transmembrane protein 43 [K27488]
